# Biotin metabolism - Sphingobacterium zhuxiongii
KEGG pathway sphe00780
Organism: Sphingobacterium zhuxiongii (Prokaryotes > Bacteria > Bacteroidota > Sphingobacterium)
Projected from a reference pathway through KEGG orthologs, so not all of it need apply to this organism.
Class: Metabolism > Metabolism of cofactors and vitamins

Biotin (vitamin H or vitamin B7) is the essential cofactor of biotin-dependent carboxylases, such as pyruvate carboxylase and acetyl-CoA carboxylase. Mammals cannot synthesize biotin, while in bacteria, fungi, and plants it is synthesized from pimelate thioester through different pathways. In E. coli and many organisms, pimelate thioester is derived from malonyl-ACP. The pathway starts with the methylation to malonyl-ACP methyl ester, followed by the fatty acid chain elongation cycle to form pimeloyl-ACP methyl ester, which is then demethylated to form pimeloyl-ACP. Pimeloyl-ACP is converted to biotin through the final four steps in the biotin bicyclic ring assembly, which are conserved among biotin-producing organisms. In B. subtilis, biotin is derived from pimeloyl-ACP formed by oxidative cleavage of long-chain acyl-ACPs. Some bacteria synthesize biotin from pimeloyl-CoA derived from pimelate. Biotin is covalently attached to biotin-dependent carboxylase by biotin protein ligase, also known as holocarboxylase synthase in mammals, to form an active holocarboxylase. After degradation of the biotinylated carboxylase into biocytin, it is further degraded by biotinidase to release free biotin, which is recycled in holocarboxylase synthesis. Biotin is catabolized by beta-oxidation of the valeric acid side chain or oxidation of sulfur in the heterocyclic ring.

[Biotin biosynthesis, pimeloyl-ACP/CoA => biotin (module M00123, complete in this genome)]
(1) Pimeloyl-[acyl-carrier protein] => 8-Amino-7-oxononanoate. Pimeloyl-[acyl-carrier protein] + L-Alanine <=> 8-Amino-7-oxononanoate + Acyl-carrier protein + CO2 (R10124, EC 2.3.1.47). Catalysed by 8-amino-7-oxononanoate synthase: GFH32_11035, GFH32_17775, GFH32_03895.
(2) New starting compound: Pimeloyl-CoA => 8-Amino-7-oxononanoate. Pimeloyl-CoA + L-Alanine <=> 8-Amino-7-oxononanoate + CoA + CO2 (R03210, EC 2.3.1.47). Catalysed by 8-amino-7-oxononanoate synthase: GFH32_11035, GFH32_17775, GFH32_03895.
(3) 8-Amino-7-oxononanoate => 7,8-Diaminononanoate. S-Adenosyl-L-methionine + 8-Amino-7-oxononanoate <=> S-Adenosyl-4-methylthio-2-oxobutanoate + 7,8-Diaminononanoate (R03231, EC 2.6.1.62). Catalysed by adenosylmethionine---8-amino-7-oxononanoate aminotransferase: bioA (GFH32_11020).
(4) 7,8-Diaminononanoate => Dethiobiotin. ATP + 7,8-Diaminononanoate + CO2 <=> ADP + Orthophosphate + Dethiobiotin (R03182, EC 6.3.3.3). Catalysed by dethiobiotin synthetase: bioD (GFH32_11030).
(5) Dethiobiotin => Biotin. Dethiobiotin + Sulfur donor + 2 S-Adenosyl-L-methionine + 2 e- + 2 H+ <=> Biotin + 2 L-Methionine + 2 5'-Deoxyadenosine (R01078, EC 2.8.1.6). Catalysed by biotin synthase: bioB (GFH32_11025).

[Pimeloyl-ACP biosynthesis, BioC-BioH pathway, malonyl-ACP => pimeloyl-ACP (module M00572, partly present)]
(1) Malonyl-[acyl-carrier protein] => Malonyl-[acp] methyl ester. Reaction R09543. No gene is listed for this step.
(2) Malonyl-[acp] methyl ester => 3-Ketoglutaryl-[acp] methyl ester. Malonyl-[acp] methyl ester + Malonyl-[acyl-carrier protein] <=> 3-Ketoglutaryl-[acp] methyl ester + CO2 + Acyl-carrier protein (R10115, EC 2.3.1.179, 2.3.1.41). Catalysed by 3-oxoacyl-[acyl-carrier-protein] synthase I: GFH32_06115, GFH32_06140; 3-oxoacyl-[acyl-carrier-protein] synthase II: GFH32_06100, fabF (GFH32_15350).
(3) 3-Ketoglutaryl-[acp] methyl ester => 3-Hydroxyglutaryl-[acp] methyl ester. 3-Ketoglutaryl-[acp] methyl ester + NADPH + H+ <=> 3-Hydroxyglutaryl-[acp] methyl ester + NADP+ (R10116, EC 1.1.1.100). Catalysed by 3-oxoacyl-[acyl-carrier protein] reductase: fabG (GFH32_06145), fabG (GFH32_06765), GFH32_07690, GFH32_08555.
(4) 3-Hydroxyglutaryl-[acp] methyl ester => Enoylglutaryl-[acp] methyl ester. 3-Hydroxyglutaryl-[acp] methyl ester <=> Enoylglutaryl-[acp] methyl ester + H2O (R10117, EC 4.2.1.59). Catalysed by 3-hydroxyacyl-[acyl-carrier-protein] dehydratase: GFH32_06080.
(5) Enoylglutaryl-[acp] methyl ester => Glutaryl-[acp] methyl ester. Reaction R10118. No gene is listed for this step.
(6) Glutaryl-[acp] methyl ester => 3-Ketopimeloyl-[acp] methyl ester. Glutaryl-[acp] methyl ester + Malonyl-[acyl-carrier protein] <=> 3-Ketopimeloyl-[acp] methyl ester + CO2 + Acyl-carrier protein (R10119, EC 2.3.1.179, 2.3.1.41). Catalysed by 3-oxoacyl-[acyl-carrier-protein] synthase I: GFH32_06115, GFH32_06140; 3-oxoacyl-[acyl-carrier-protein] synthase II: GFH32_06100, fabF.
(7) 3-Ketopimeloyl-[acp] methyl ester => 3-Hydroxypimeloyl-[acp] methyl ester. 3-Ketopimeloyl-[acp] methyl ester + NADPH + H+ <=> 3-Hydroxypimeloyl-[acp] methyl ester + NADP+ (R10120, EC 1.1.1.100). Catalysed by 3-oxoacyl-[acyl-carrier protein] reductase: fabG, GFH32_07690, GFH32_08555.
(8) 3-Hydroxypimeloyl-[acp] methyl ester => Enoylpimeloyl-[acp] methyl ester. 3-Hydroxypimeloyl-[acp] methyl ester <=> Enoylpimeloyl-[acp] methyl ester + H2O (R10121, EC 4.2.1.59). Catalysed by 3-hydroxyacyl-[acyl-carrier-protein] dehydratase: GFH32_06080.
(9) Enoylpimeloyl-[acp] methyl ester => Pimeloyl-[acyl-carrier protein] methyl ester. Reaction R10122. No gene is listed for this step.
(10) Pimeloyl-[acyl-carrier protein] methyl ester => Pimeloyl-[acyl-carrier protein]. Reaction R09725. No gene is listed for this step.

[Further reactions]
* 8-Amino-7-(carboxyamino)nonanoate => Dethiobiotin. 8-Amino-7-(carboxyamino)nonanoate + ATP <=> Dethiobiotin + ADP + Orthophosphate (R12934, EC 6.3.3.3). Catalysed by dethiobiotin synthetase: bioD.
* Biotin => Biotinyl-5'-AMP. ATP + Biotin <=> Diphosphate + Biotinyl-5'-AMP (R01074, EC 6.3.4.15). Catalysed by BirA family transcriptional regulator, biotin operon repressor / biotin---[acetyl-CoA-carboxylase] ligase: GFH32_01390.
* Biotinyl-5'-AMP => Holo-[carboxylase]. Biotinyl-5'-AMP + Apo-[carboxylase] <=> AMP + Holo-[carboxylase] (R05145, EC 6.3.4.15). Catalysed by BirA family transcriptional regulator, biotin operon repressor / biotin---[acetyl-CoA-carboxylase] ligase: GFH32_01390.

[Compounds on the reference map, across all species]
L-Lysine; Urea; Biotin; 7,8-Diaminononanoate; Pimeloyl-CoA; 8-Amino-7-oxononanoate; Malonyl-[acyl-carrier protein]; Biotinyl-CoA; Dethiobiotin; Pimelate; Biocytin; Biotinyl-5'-AMP; Holo-[carboxylase]; Malonyl-[acp] methyl ester; Pimeloyl-[acyl-carrier protein]; Pimeloyl-[acyl-carrier protein] methyl ester; 3-Ketoglutaryl-[acp] methyl ester; 3-Hydroxyglutaryl-[acp] methyl ester; Enoylglutaryl-[acp] methyl ester; Glutaryl-[acp] methyl ester; 3-Ketopimeloyl-[acp] methyl ester; 3-Hydroxypimeloyl-[acp] methyl ester; Enoylpimeloyl-[acp] methyl ester; Bisnorbiotin; Tetranorbiotin; Biotin sulfoxide; Biotin sulfone; Long-chain acyl-[acyl-carrier protein]; 8-Amino-7-(carboxyamino)nonanoate

[Modules complete in this genome]
* Biotin biosynthesis, pimeloyl-ACP/CoA => biotin (M00123)

[Related pathways]
* Fatty acid biosynthesis; Lysine degradation
